Organism: Scedosporium apiospermum. Proteins placed by automatic annotation (unreviewed entries).

Member: deoxyhypusine monooxygenase (EC 1.14.99.29). Genes: LIA1 (SAPIO_CDS8382, A0A084FZI1)
  [eIF5A protein]-deoxyhypusine + AH2 + O2 = [eIF5A protein]-hypusine + A + H2O [RHEA:14101]

Pathway: eIF5A hypusination (protein modification) in Scedosporium apiospermum.
